Purine salvage in Pelagerythrobacter marensis KCTC 22370

Genome GCF_001028625.1 (Alphaproteobacteria); 1 of 5 orthologous groups present.

- Apt, Adenine/guanine phosphoribosyltransferases (COG0503; EC 2.4.2.7): AM2010_RS10710 (WP_047807052.1, 178 aa)
Not found in this genome: DeoD (COG0813), XapA (COG0005), HptA (COG0634), Hpt1 (COG2236)
